Organism: Cuniculiplasma divulgatum. Proteins placed by automatic annotation (unreviewed entries).

Other members. Genes: CPM_1322 (A0A1R4A843)

Pathway: protein glycosylation (protein modification) in Cuniculiplasma divulgatum.
